DUMP biosynthesis in Homoserinimonas aerilata

Class: Pyrimidine metabolism. Proteins placed by automatic annotation (unreviewed entries).

Sub-pathway: dUMP from dCTP
Step 1 of 1: dCTP deaminase (dUMP-forming) (EC 3.5.4.30). Genes: dcd (FB562_2241, A0A542YF49)
  dCTP + 2 H2O = dUMP + NH4(+) + diphosphate [RHEA:19205]

Sub-pathway: dUMP from dCTP (dUTP route)
Step 2 of 2: dUTP diphosphatase (EC 3.6.1.23). Genes: dut (FB562_1000, A0A542YIK3)
  dUTP + H2O = dUMP + diphosphate + H(+) [RHEA:10248]
